A KEGG organism pathway
Organism: Calliphora vicina (urban bluebottle blowfly) (Eukaryotes > Animals > Insects > Diptera)
Derived from the reference map by orthology, which does not show that the pathway is active here.
Only part of this genome's gene assignments is listed here.

[Genes]
  Fas2 (135959229): neural cell adhesion molecule [K06491]

The pathway described above: Virion - Ebolavirus, Lyssavirus and Morbillivirus - Calliphora vicina (urban bluebottle blowfly)
KEGG pathway cvj03265
Class: Genetic Information Processing > Information processing in viruses
